# poikiloderma with neutropenia

Organism: Mus musculus
Source: Rat Genome Database disease ontology annotations
Evidence codes: ISO sequence orthology

A skin disease characterized by poikiloderma, hyperkeratotic nails, generalized hyperkeratosis on palms and soles, neutropenia, short stature, and recurrent pulmonary infections and has material basis in mutation in the C16ORF57 gene on chromosome 16q13.

Genes annotated directly (1):
- Usb1 (U6 snRNA biogenesis 1): ISO from CTD; ISO from OMIM; ISO from ClinVar PMID:16199547

Identifier: DOID:0060551
Synonyms: Navajo immune deficient poikiloderma; Navajo poikiloderma; PN; poikiloderma with neutropenia, Clericuzio-type; USB1-related condition
Parent terms: is a autosomal recessive disease; is a neutropenia; is a Skin Abnormalities; is a Genetic Skin Diseases
